L-threonine degradation via propanoate pathway in Mediterraneibacter gnavus CC55_001C

Class: Amino-acid degradation. Proteins placed by automatic annotation (unreviewed entries).

Sub-pathway: propanoate from L-threonine
Step 1 of 4: threonine ammonia-lyase (EC 4.3.1.19). Genes: HMPREF1201_00351 (A0A829NHT4)
  L-threonine = 2-oxobutanoate + NH4(+) [RHEA:22108]
